# Propanoate metabolism - Mycobacterium adipatum
KEGG pathway madi00640
Organism: Mycobacterium adipatum (Prokaryotes > Bacteria > Actinomycetota > Mycobacterium)
Derived from the reference map by orthology, which does not show that the pathway is active here.
Only part of this genome's gene assignments is listed here.
Class: Metabolism > Carbohydrate metabolism

[Propanoyl-CoA metabolism, propanoyl-CoA => succinyl-CoA (module M00741, complete in this genome)]
(1) Propanoyl-CoA => (S)-Methylmalonyl-CoA. ATP + Propanoyl-CoA + HCO3- <=> ADP + Orthophosphate + (S)-Methylmalonyl-CoA (R01859, EC 6.4.1.3). Catalysed by acetyl-CoA/propionyl-CoA/long-chain acyl-CoA carboxylase, biotin carboxylase, biotin carboxyl carrier protein: A7U43_23255; acetyl-CoA/propionyl-CoA carboxylase carboxyl transferase subunit: A7U43_13125; propionyl-CoA/long-chain acyl-CoA carboxylase carboxyl transferase subunit: A7U43_23220; acyl-CoA carboxylase epsilon subunit: A7U43_23225.
(2) (S)-Methylmalonyl-CoA <=> (R)-Methylmalonyl-CoA. (R)-Methylmalonyl-CoA <=> (S)-Methylmalonyl-CoA (R02765, EC 5.1.99.1). Catalysed by methylmalonyl-CoA/ethylmalonyl-CoA epimerase: A7U43_10800.
(3) (R)-Methylmalonyl-CoA <=> Succinyl-CoA (R00833, EC 5.4.99.2). Catalysed by methylmalonyl-CoA mutase: A7U43_17285, A7U43_17290; methylmalonyl-CoA mutase, N-terminal domain: A7U43_11025; methylmalonyl-CoA mutase, C-terminal domain: A7U43_11030.

[Further reactions]
* Propanoyl-CoA <=> Propenoyl-CoA. Propanoyl-CoA + Oxygen <=> Propenoyl-CoA + Hydrogen peroxide (R12356, EC 1.3.3.6). Catalysed by acyl-CoA oxidase: A7U43_12870.
* Propenoyl-CoA <=> 3-Hydroxypropionyl-CoA. 3-Hydroxypropionyl-CoA <=> Propenoyl-CoA + H2O (R03045, EC 4.2.1.17). Catalysed by enoyl-CoA hydratase: A7U43_09125, A7U43_11730, A7U43_17395, A7U43_20660; 3-hydroxyacyl-CoA dehydrogenase / enoyl-CoA hydratase / 3-hydroxybutyryl-CoA epimerase: A7U43_07950.
* 3-Oxopropanoate => Acetyl-CoA. 3-Oxopropanoate + CoA + NAD+ <=> Acetyl-CoA + CO2 + NADH + H+ (R00705, EC 1.2.1.18, 1.2.1.27). Catalysed by malonate-semialdehyde dehydrogenase (acetylating) / methylmalonate-semialdehyde dehydrogenase: A7U43_04275, A7U43_12080, A7U43_24950.
* 3-Oxopropanoate => Acetyl-CoA. 3-Oxopropanoate + CoA + NADP+ <=> Acetyl-CoA + CO2 + NADPH + H+ (R00706, EC 1.2.1.18). Catalysed by malonate-semialdehyde dehydrogenase (acetylating) / methylmalonate-semialdehyde dehydrogenase: A7U43_04275, A7U43_12080, A7U43_24950.
* (Z)-But-2-ene-1,2,3-tricarboxylate <=> (2S,3R)-3-Hydroxybutane-1,2,3-tricarboxylate. (2S,3R)-3-Hydroxybutane-1,2,3-tricarboxylate <=> (Z)-But-2-ene-1,2,3-tricarboxylate + H2O (R04425, EC 4.2.1.99). Catalysed by aconitate hydratase A / 2-methylisocitrate dehydratase: A7U43_17375.
* (2S,3R)-3-Hydroxybutane-1,2,3-tricarboxylate <=> Succinate. (2S,3R)-3-Hydroxybutane-1,2,3-tricarboxylate <=> Pyruvate + Succinate (R00409, EC 4.1.3.30). Catalysed by isocitrate/methylisocitrate lyase: A7U43_14790, A7U43_26580.
* Propanoyl-CoA <=> Propionyladenylate. Propionyladenylate + CoA <=> AMP + Propanoyl-CoA (R00926, EC 6.2.1.1, 6.2.1.17). Catalysed by acetyl-CoA synthetase: A7U43_06015, A7U43_08320; propionyl-CoA synthetase: prpE (A7U43_23935).
* Propionyladenylate <=> Propanoate. ATP + Propanoate <=> Diphosphate + Propionyladenylate (R01354, EC 6.2.1.1, 6.2.1.17). Catalysed by acetyl-CoA synthetase: A7U43_06015, A7U43_08320; propionyl-CoA synthetase: prpE.
* Propanoyl phosphate <=> Propanoyl-CoA. Propanoyl-CoA + Orthophosphate <=> Propanoyl phosphate + CoA (R00921, EC 2.3.1.8). Catalysed by phosphate acetyltransferase: A7U43_27070.
* Thiamin diphosphate + 2-Oxobutanoate => 2-(alpha-Hydroxypropyl)thiamine diphosphate. 2-Oxobutanoate + Thiamin diphosphate <=> 2-(alpha-Hydroxypropyl)thiamine diphosphate + CO2 (R10996, EC 1.2.4.4). Catalysed by 2-oxoisovalerate dehydrogenase E1 component subunit alpha: A7U43_11715; 2-oxoisovalerate dehydrogenase E1 component subunit beta: A7U43_11720.
* 2-(alpha-Hydroxypropyl)thiamine diphosphate + Enzyme N6-(lipoyl)lysine <=> Enzyme N6-(S-propyldihydrolipoyl)lysine + Thiamin diphosphate (R10997, EC 1.2.4.4). Catalysed by 2-oxoisovalerate dehydrogenase E1 component subunit alpha: A7U43_11715; 2-oxoisovalerate dehydrogenase E1 component subunit beta: A7U43_11720.
* Enzyme N6-(S-propyldihydrolipoyl)lysine => Enzyme N6-(dihydrolipoyl)lysine + Propanoyl-CoA. Propanoyl-CoA + Enzyme N6-(dihydrolipoyl)lysine <=> CoA + Enzyme N6-(S-propyldihydrolipoyl)lysine (R10998, EC 2.3.1.168). Catalysed by 2-oxoisovalerate dehydrogenase E2 component (dihydrolipoyl transacylase): A7U43_11725.
* Enzyme N6-(dihydrolipoyl)lysine => Enzyme N6-(lipoyl)lysine. Enzyme N6-(dihydrolipoyl)lysine + NAD+ <=> Enzyme N6-(lipoyl)lysine + NADH + H+ (R07618, EC 1.8.1.4). Catalysed by dihydrolipoyl dehydrogenase: A7U43_26615.
* Propanoate <=> Propanoyl phosphate. ATP + Propanoate <=> ADP + Propanoyl phosphate (R01353, EC 2.7.2.1). Catalysed by acetate kinase: A7U43_27065.
* beta-Alanine <=> 3-Oxopropanoate. beta-Alanine + 2-Oxoglutarate <=> 3-Oxopropanoate + L-Glutamate (R00908, EC 2.6.1.19). Catalysed by 4-aminobutyrate aminotransferase / (S)-3-amino-2-methylpropionate transaminase / 5-aminovalerate transaminase: A7U43_18145.
* Acetyl-CoA => Malonyl-CoA. ATP + Acetyl-CoA + HCO3- <=> ADP + Orthophosphate + Malonyl-CoA (R00742, EC 6.4.1.2). Catalysed by acetyl-CoA/propionyl-CoA/long-chain acyl-CoA carboxylase, biotin carboxylase, biotin carboxyl carrier protein: A7U43_23255; acetyl-CoA/propionyl-CoA carboxylase carboxyl transferase subunit: A7U43_13125.
* (S)-Methylmalonate semialdehyde => Propanoyl-CoA. (S)-Methylmalonate semialdehyde + CoA + NAD+ <=> Propanoyl-CoA + CO2 + NADH + H+ (R00935, EC 1.2.1.27). Catalysed by malonate-semialdehyde dehydrogenase (acetylating) / methylmalonate-semialdehyde dehydrogenase: A7U43_04275, A7U43_12080, A7U43_24950.
* Succinate <=> Succinyl-CoA. ATP + Succinate + CoA <=> ADP + Orthophosphate + Succinyl-CoA (R00405, EC 6.2.1.5). Catalysed by succinyl-CoA synthetase alpha subunit: A7U43_24450; succinyl-CoA synthetase beta subunit: A7U43_24455.
* Propane-1,2-diol => Propanal. Propane-1,2-diol <=> Propanal + H2O (R02376, EC 4.2.1.28). Catalysed by propanediol dehydratase large subunit: pduC (A7U43_24700); propanediol dehydratase medium subunit: A7U43_24695; propanediol dehydratase small subunit: A7U43_24705.

[Modules complete in this genome]
* Propanoyl-CoA metabolism, propanoyl-CoA => succinyl-CoA (M00741)
